CDP-diacylglycerol biosynthesis in Thetidibacter halocola

Class: Phospholipid metabolism. Proteins placed by automatic annotation (unreviewed entries).

Sub-pathway: CDP-diacylglycerol from sn-glycerol 3-phosphate
Step 1 of 3: glycerol-3-phosphate 1-O-acyltransferase (EC 2.3.1.15). Genes: KB874_10990 (A0A8J7WDA9)
  sn-glycerol 3-phosphate + an acyl-CoA = a 1-acyl-sn-glycero-3-phosphate + CoA [RHEA:15325]
Step 3 of 3: phosphatidate cytidylyltransferase (EC 2.7.7.41). Genes: KB874_01860 (A0A8J7WCY0)
  a 1,2-diacyl-sn-glycero-3-phosphate + CTP + H(+) = a CDP-1,2-diacyl-sn-glycerol + diphosphate [RHEA:16229]
